One subsystem of phaeogem Laminaria digitata MALE, a genome-scale metabolic model of Laminaria digitata: 4 reactions and 50 genes.

1. ATP:dTMP phosphotransferase
   ATP + dTMP → ADP + dTDP  (cytosol)
   Genes: (L_digitata_M_contig2139_6_2) or (L_digitata_M_contig1165_3_3) or (L_digitata_M_contig99209_1_1) or (L_digitata_M_contig1165_3_3 and L_digitata_M_contig78737_1_1) or (L_digitata_M_contig131683_1_1) or (L_digitata_M_contig85368_2_1 and L_digitata_M_contig131683_1_1)

2. nucleoside diphosphate kinase
   ATP + dTDP → dTTP + ADP  (cytosol)
   Genes: (L_digitata_M_contig4946_2_1) or (L_digitata_M_contig378_4_1) or (L_digitata_M_contig10315_4_1) or (L_digitata_M_contig2917_2_1) or (L_digitata_M_contig56096_1_1 and L_digitata_M_contig37966_2_1) or (L_digitata_M_contig9564_1_1) or (L_digitata_M_contig43807_1_1) or (L_digitata_M_contig4601_1_1) or (L_digitata_M_contig33787_1_1) or (L_digitata_M_contig8842_1_1) or (L_digitata_M_contig15994_1_1) or (L_digitata_M_contig102862_1_1 and L_digitata_M_contig20265_2_1 and L_digitata_M_contig35059_1_1) or (L_digitata_M_contig73202_1_1) or (L_digitata_M_contig35059_1_1) or (L_digitata_M_contig57591_1_1) or (L_digitata_M_contig58226_1_1 and L_digitata_M_contig2917_2_1) or (L_digitata_M_contig16979_5_1) or (L_digitata_M_contig91_1_1) or (L_digitata_M_contig16979_4_1) or (L_digitata_M_contig41281_1_1 and L_digitata_M_contig125917_1_1) or (L_digitata_M_contig4894_1_2) or (L_digitata_M_contig15884_3_1) or (L_digitata_M_contig9564_1_1 and L_digitata_M_contig4894_1_2) or (L_digitata_M_contig20265_2_1 and L_digitata_M_contig35059_1_1) or (L_digitata_M_contig31531_1_1) or (L_digitata_M_contig99209_1_1) or (L_digitata_M_contig58226_1_1) or (L_digitata_M_contig20265_2_1) or (L_digitata_M_contig41281_1_1) or (L_digitata_M_contig15884_1_1) or (L_digitata_M_contig102862_1_1) or (L_digitata_M_contig8460_1_1) or (L_digitata_M_contig73202_1_1 and L_digitata_M_contig9564_1_1 and L_digitata_M_contig4894_1_2) or (L_digitata_M_contig24268_1_1 and L_digitata_M_contig123445_1_1 and L_digitata_M_contig13218_1_1) or (L_digitata_M_contig37966_2_1) or (L_digitata_M_contig117826_2_1) or (L_digitata_M_contig41281_1_1 and L_digitata_M_contig31531_1_1 and L_digitata_M_contig125917_1_1 and L_digitata_M_contig24268_1_1 and L_digitata_M_contig13218_1_1 and L_digitata_M_contig123445_1_1) or (L_digitata_M_contig15884_1_1 and L_digitata_M_contig60195_1_1 and L_digitata_M_contig115691_1_1) or (L_digitata_M_contig60260_1_1 and L_digitata_M_contig93001_1_1) or (L_digitata_M_contig115691_1_1 and L_digitata_M_contig15884_1_1) or (L_digitata_M_contig13218_1_1 and L_digitata_M_contig24268_1_1) or (L_digitata_M_contig120080_1_2) or (L_digitata_M_contig51331_1_1) or (L_digitata_M_contig140040_1_1)

3. ATP:CMP phosphotransferase
   ATP + dCMP → ADP + dCDP  (cytosol)
   Genes: (L_digitata_M_contig16979_4_1) or (L_digitata_M_contig378_4_1) or (L_digitata_M_contig91_1_1) or (L_digitata_M_contig2917_2_1) or (L_digitata_M_contig328_11_1) or (L_digitata_M_contig10315_4_1) or (L_digitata_M_contig16979_5_1) or (L_digitata_M_contig58226_1_1) or (L_digitata_M_contig16979_5_1 and L_digitata_M_contig16979_4_1) or (L_digitata_M_contig58226_1_1 and L_digitata_M_contig2917_2_1) or (L_digitata_M_contig58226_1_1 and L_digitata_M_contig2917_2_1 and L_digitata_M_contig10315_4_1) or (L_digitata_M_contig16979_3_1) or (L_digitata_M_contig125197_2_1) or (L_digitata_M_contig99209_1_1) or (L_digitata_M_contig155350_2_1) or (L_digitata_M_contig127466_1_1)

4. nucleoside diphosphate kinase
   ATP + dCDP → ADP + dCTP  (cytosol)
   Genes: (L_digitata_M_contig15994_1_1) or (L_digitata_M_contig35059_1_1) or (L_digitata_M_contig57591_1_1) or (L_digitata_M_contig43807_1_1) or (L_digitata_M_contig73202_1_1) or (L_digitata_M_contig4946_2_1) or (L_digitata_M_contig9564_1_1) or (L_digitata_M_contig8842_1_1) or (L_digitata_M_contig56096_1_1 and L_digitata_M_contig37966_2_1) or (L_digitata_M_contig4601_1_1) or (L_digitata_M_contig10315_4_1) or (L_digitata_M_contig2917_2_1) or (L_digitata_M_contig16979_5_1) or (L_digitata_M_contig91_1_1) or (L_digitata_M_contig9564_1_1 and L_digitata_M_contig4894_1_2) or (L_digitata_M_contig20265_2_1 and L_digitata_M_contig35059_1_1) or (L_digitata_M_contig4894_1_2) or (L_digitata_M_contig58226_1_1) or (L_digitata_M_contig16979_4_1) or (L_digitata_M_contig378_4_1) or (L_digitata_M_contig33787_1_1) or (L_digitata_M_contig41281_1_1 and L_digitata_M_contig125917_1_1) or (L_digitata_M_contig15884_3_1) or (L_digitata_M_contig20265_2_1) or (L_digitata_M_contig41281_1_1) or (L_digitata_M_contig31531_1_1) or (L_digitata_M_contig102862_1_1) or (L_digitata_M_contig8460_1_1) or (L_digitata_M_contig73202_1_1 and L_digitata_M_contig9564_1_1 and L_digitata_M_contig4894_1_2) or (L_digitata_M_contig102862_1_1 and L_digitata_M_contig20265_2_1 and L_digitata_M_contig35059_1_1) or (L_digitata_M_contig15884_1_1) or (L_digitata_M_contig99209_1_1) or (L_digitata_M_contig41281_1_1 and L_digitata_M_contig31531_1_1 and L_digitata_M_contig125917_1_1 and L_digitata_M_contig24268_1_1 and L_digitata_M_contig13218_1_1 and L_digitata_M_contig123445_1_1) or (L_digitata_M_contig24268_1_1 and L_digitata_M_contig123445_1_1 and L_digitata_M_contig13218_1_1) or (L_digitata_M_contig37966_2_1) or (L_digitata_M_contig117826_2_1) or (L_digitata_M_contig15884_1_1 and L_digitata_M_contig60195_1_1 and L_digitata_M_contig115691_1_1) or (L_digitata_M_contig60260_1_1 and L_digitata_M_contig93001_1_1) or (L_digitata_M_contig115691_1_1 and L_digitata_M_contig15884_1_1) or (L_digitata_M_contig13218_1_1 and L_digitata_M_contig24268_1_1) or (L_digitata_M_contig58226_1_1 and L_digitata_M_contig2917_2_1) or (L_digitata_M_contig120080_1_2) or (L_digitata_M_contig51331_1_1) or (L_digitata_M_contig140040_1_1)

Subsystem: pyrimidine deoxyribonucleotide phosphorylation